Target: Ern1
Organism: Mus musculus (translated from human by orthology)
Evidence: text mining, prediction, high-throughput screens or automatic expansion of pathway diagrams; not curated as such by hand
Identifier: Q9EQY0
Protein name: Serine/threonine-protein kinase/endoribonuclease IRE1

Text-mined or predicted regulation:
- Pak2 (Serine/threonine-protein kinase PAK 2) acts on Ern1 [REACH; PMID 30620686]
- Transcription factors without a cited paper, each regulates transcription of Ern1: Ar, Atf3, Atf7, Bach2, Bcl11a, Bhlhe22, Cebpg, Creb1, Ebf1, Gata6, Gm28047, Grhl2, Hmbox1, Hnf4g, Ikzf1, Irf1, Klf6, Maf, Mbd1, Myb, Mybl2, Myc, Nfkb2, Nr1h2, Pax5, Pbx2, Pgr, Rbpj, Runx1, Sp1, Stat5b, Tbp, Tead2, Zeb1, Zfp644, Znf318, Znf750 [ReMap, DoRothEA confidence D]; Arid3a, Crem, Irf4, Runx3 [ARACNe-GTEx, ReMap, DoRothEA confidence C]; Cebpa, Hnf4a, Stat1 [PAZAR, ReMap, DoRothEA confidence B]; Ctcf, E2f1, Egr1, Esr1, Ets1, Fos, Foxa1, Gata2, Gata3, Tfap2c, Tp53 [PAZAR, DoRothEA confidence D]; Tbx21 [HOCOMOCO, ReMap, DoRothEA confidence C]
- Phosphorylation at Ser724 by Ern1 [RLIMS-P, Reactome; PMID 21317875, 24330607]; Pak2 [REACH; PMID 30620686]